Protein glycosylation in Colletotrichum spinosum

Class: Protein modification. Proteins placed by automatic annotation (unreviewed entries).

Member: UDP-N-acetylglucosamine--dolichyl-phosphate N-acetylglucosaminephosphotransferase (EC 2.7.8.15). Genes: ALG7 (C8035_v000956, A0A4R8Q0I0)
  a di-trans,poly-cis-dolichyl phosphate + UDP-N-acetyl-alpha-D-glucosamine = an N-acetyl-alpha-D-glucosaminyl-diphospho-di-trans,poly-cis-dolichol + UMP [RHEA:13289]
Member: dolichyldiphosphatase (EC 3.6.1.43). Genes: C8035_v001397 (A0A4R8Q096)
  a di-trans,poly-cis-dolichyl diphosphate + H2O = a di-trans,poly-cis-dolichyl phosphate + phosphate + H(+) [RHEA:14385]
Member: dolichyl-phosphate-mannose--protein mannosyltransferase (EC 2.4.1.109). Genes: PMT2 (C8035_v011738, A0A4R8QAC7), PMT1 (C8035_v007264, A0A4R8QPB4)
  a di-trans,poly-cis-dolichyl beta-D-mannosyl phosphate + L-seryl-[protein] = 3-O-(alpha-D-mannosyl)-L-seryl-[protein] + a di-trans,poly-cis-dolichyl phosphate + H(+) [RHEA:17377]
  a di-trans,poly-cis-dolichyl beta-D-mannosyl phosphate + L-threonyl-[protein] = 3-O-(alpha-D-mannosyl)-L-threonyl-[protein] + a di-trans,poly-cis-dolichyl phosphate + H(+) [RHEA:53396]
Member: dolichyl-phosphate beta-D-mannosyltransferase (EC 2.4.1.83). Genes: Dpm1 (C8035_v005021, A0A4R8QD75)
  a di-trans,poly-cis-dolichyl phosphate + GDP-alpha-D-mannose = a di-trans,poly-cis-dolichyl beta-D-mannosyl phosphate + GDP [RHEA:21184]
Member: dolichyl-diphosphooligosaccharide--protein glycotransferase (EC 2.4.99.18). Genes: stt3 (C8035_v002795, A0A4R8Q105)
  a di-trans,poly-cis-dolichyl diphosphooligosaccharide + L-asparaginyl-[protein] = N(4)-(oligosaccharide-(1->4)-N-acetyl-beta-D-glucosaminyl-(1->4)-N-acetyl-beta-D-glucosaminyl)-L-asparaginyl-[protein] + a di-trans,poly-cis-dolichyl diphosphate + H(+) [RHEA:22980]
Member: GDP-Man:Man2GlcNAc2-PP-dolichol alpha-1,6-mannosyltransferase (EC 2.4.1.257); GDP-Man:Man1GlcNAc2-PP-dolichol alpha-1,3-mannosyltransferase (EC 2.4.1.132). Genes: alg-2 (C8035_v001443, A0A4V3HRH0)
  an alpha-D-Man-(1->3)-beta-D-Man-(1->4)-beta-D-GlcNAc-(1->4)-alpha-D-GlcNAc-diphospho-di-trans,poly-cis-dolichol + GDP-alpha-D-mannose = an alpha-D-Man-(1->3)-[alpha-D-Man-(1->6)]-beta-D-Man-(1->4)-beta-D-GlcNAc-(1->4)-alpha-D-GlcNAc-diphospho-di-trans,poly-cis-dolichol + GDP + H(+) [RHEA:29519]
  a beta-D-Man-(1->4)-beta-D-GlcNAc-(1->4)-alpha-D-GlcNAc-diphospho-di-trans,poly-cis-dolichol + GDP-alpha-D-mannose = an alpha-D-Man-(1->3)-beta-D-Man-(1->4)-beta-D-GlcNAc-(1->4)-alpha-D-GlcNAc-diphospho-di-trans,poly-cis-dolichol + GDP + H(+) [RHEA:29515]
Member: GDP-Man:Man3GlcNAc2-PP-dolichol alpha-1,2-mannosyltransferase (EC 2.4.1.131). Genes: alg-11 (C8035_v005245, A0A4R8PYZ3)
  an alpha-D-Man-(1->3)-[alpha-D-Man-(1->6)]-beta-D-Man-(1->4)-beta-D-GlcNAc-(1->4)-alpha-D-GlcNAc-diphospho-di-trans,poly-cis-dolichol + 2 GDP-alpha-D-mannose = an alpha-D-Man-(1->2)-alpha-D-Man-(1->2)-alpha-D-Man-(1->3)-[alpha-D-Man-(1->6)]-beta-D-Man-(1->4)-beta-D-GlcNAc-(1->4)-alpha-D-GlcNAc-diphospho-di-trans,poly-cis-dolichol + 2 GDP + 2 H(+) [RHEA:29523]
Member: dolichyl-P-Man:Man5GlcNAc2-PP-dolichol alpha-1,3-mannosyltransferase (EC 2.4.1.258). Genes: alg-3 (C8035_v005915, A0A4R8Q8B3)
  an alpha-D-Man-(1->2)-alpha-D-Man-(1->2)-alpha-D-Man-(1->3)-[alpha-D-Man-(1->6)]-beta-D-Man-(1->4)-beta-D-GlcNAc-(1->4)-alpha-D-GlcNAc-diphospho-di-trans,poly-cis-dolichol + a di-trans,poly-cis-dolichyl beta-D-mannosyl phosphate = an alpha-D-Man-(1->2)-alpha-D-Man-(1->2)-alpha-D-Man-(1->3)-[alpha-D-Man-(1->3)-alpha-D-Man-(1->6)]-beta-D-Man-(1->4)-beta-D-GlcNAc-(1->4)-alpha-D-GlcNAc-diphospho-di-trans,poly-cis-dolichol + a di-trans,poly-cis-dolichyl phosphate + H(+) [RHEA:29527]
Member: dolichyl-P-Man:Man7GlcNAc2-PP-dolichol alpha-1,6-mannosyltransferase (EC 2.4.1.260). Genes: Alg12 (C8035_v000400, A0A4R8PR27)
  an alpha-D-Man-(1->2)-alpha-D-Man-(1->2)-alpha-D-Man-(1->3)-[alpha-D-Man-(1->2)-alpha-D-Man-(1->3)-alpha-D-Man-(1->6)]-beta-D-Man-(1->4)-beta-D-GlcNAc-(1->4)-alpha-D-GlcNAc-diphospho-di-trans,poly-cis-dolichol + a di-trans,poly-cis-dolichyl beta-D-mannosyl phosphate = an alpha-D-Man-(1->2)-alpha-D-Man-(1->2)-alpha-D-Man-(1->3)-[alpha-D-Man-(1->2)-alpha-D-Man-(1->3)-[alpha-D-Man-(1->6)]-alpha-D-Man-(1->6)]-beta-D-Man-(1->4)-beta-D-GlcNAc-(1->4)-alpha-D-GlcNAc-diphospho-di-trans,poly-cis-dolichol + a di-trans,poly-cis-dolichyl phosphate + H(+) [RHEA:29535]
Member: dolichyl-P-Glc:Glc2Man9GlcNAc2-PP-dolichol alpha-1,2-glucosyltransferase (EC 2.4.1.256). Genes: ALG10 (C8035_v005940, A0A4R8Q888)
  an alpha-D-Glc-(1->3)-alpha-D-Glc-(1->3)-alpha-D-Man-(1->2)-alpha-D-Man-(1->2)-alpha-D-Man-(1->3)-[alpha-D-Man-(1->2)-alpha-D-Man-(1->3)-[alpha-D-Man-(1->2)-alpha-D-Man-(1->6)]-alpha-D-Man-(1->6)]-beta-D-Man-(1->4)-beta-D-GlcNAc-(1->4)-alpha-D-GlcNAc-diphospho-di-trans,poly-cis-dolichol + a di-trans,poly-cis-dolichyl beta-D-glucosyl phosphate = a alpha-D-Glc-(1->2)-alpha-D-Glc-(1->3)-alpha-D-Glc-(1->3)-alpha-D-Man-(1->2)-alpha-D-Man-(1->2)-alpha-D-Man-(1->3)-[alpha-D-Man-(1->2)-alpha-D-Man-(1->3)-[alpha-D-Man-(1->2)-alpha-D-Man-(1->6)]-alpha-D-Man-(1->6)]-beta-D-Man-(1->4)-beta-D-GlcNAc-(1->4)-alpha-D-GlcNAc-diphospho-di-trans,poly-cis-dolichol + a di-trans,poly-cis-dolichyl phosphate + H(+) [RHEA:29543]
Member: dolichyl-P-Glc:Glc1Man9GlcNAc2-PP-dolichol alpha-1,3-glucosyltransferase (EC 2.4.1.265). Genes: ALG8 (C8035_v011283, A0A4R8Q2J5)
  an alpha-D-Glc-(1->3)-alpha-D-Man-(1->2)-alpha-D-Man-(1->2)-alpha-D-Man-(1->3)-[alpha-D-Man-(1->2)-alpha-D-Man-(1->3)-[alpha-D-Man-(1->2)-alpha-D-Man-(1->6)]-alpha-D-Man-(1->6)]-beta-D-Man-(1->4)-beta-D-GlcNAc-(1->4)-alpha-D-GlcNAc-diphospho-di-trans,poly-cis-dolichol + a di-trans,poly-cis-dolichyl beta-D-glucosyl phosphate = an alpha-D-Glc-(1->3)-alpha-D-Glc-(1->3)-alpha-D-Man-(1->2)-alpha-D-Man-(1->2)-alpha-D-Man-(1->3)-[alpha-D-Man-(1->2)-alpha-D-Man-(1->3)-[alpha-D-Man-(1->2)-alpha-D-Man-(1->6)]-alpha-D-Man-(1->6)]-beta-D-Man-(1->4)-beta-D-GlcNAc-(1->4)-alpha-D-GlcNAc-diphospho-di-trans,poly-cis-dolichol + a di-trans,poly-cis-dolichyl phosphate + H(+) [RHEA:31307]
Member: ditrans,polycis-polyprenyl diphosphate synthase [(2E,6E)-farnesyl diphosphate specific] (EC 2.5.1.87). Genes: NUS1 (C8035_v012189, A0A4R8Q2N6)
  n isopentenyl diphosphate + (2E,6E)-farnesyl diphosphate = a di-trans,poly-cis-polyprenyl diphosphate + n diphosphate [RHEA:53008]
Member: dolichyl-phosphate-mannose--protein mannosyltransferase (EC 2.4.1.109). Genes: PMT4 (C8035_v012103, A0A4R8PNG1)
  a di-trans,poly-cis-dolichyl beta-D-mannosyl phosphate + L-threonyl-[protein] = 3-O-(alpha-D-mannosyl)-L-threonyl-[protein] + a di-trans,poly-cis-dolichyl phosphate + H(+) [RHEA:53396]
  a di-trans,poly-cis-dolichyl beta-D-mannosyl phosphate + L-seryl-[protein] = 3-O-(alpha-D-mannosyl)-L-seryl-[protein] + a di-trans,poly-cis-dolichyl phosphate + H(+) [RHEA:17377]
Member: mannosyl-oligosaccharide 1,2-alpha-mannosidase (EC 3.2.1.113). Genes: MNS1-0 (C8035_v009858, A0A4R8PV16)
  N(4)-(alpha-D-Man-(1->2)-alpha-D-Man-(1->2)-alpha-D-Man-(1->3)-[alpha-D-Man-(1->2)-alpha-D-Man-(1->3)-[alpha-D-Man-(1->2)-alpha-D-Man-(1->6)]-alpha-D-Man-(1->6)]-beta-D-Man-(1->4)-beta-D-GlcNAc-(1->4)-beta-D-GlcNAc)-L-asparaginyl-[protein] (N-glucan mannose isomer 9A1,2,3B1,2,3) + 4 H2O = N(4)-(alpha-D-Man-(1->3)-[alpha-D-Man-(1->3)-[alpha-D-Man-(1->6)]-alpha-D-Man-(1->6)]-beta-D-Man-(1->4)-beta-D-GlcNAc-(1->4)-beta-D-GlcNAc)-L-asparaginyl-[protein] (N-glucan mannose isomer 5A1,2) + 4 beta-D-mannose [RHEA:56008]
  N(4)-(alpha-D-Man-(1->2)-alpha-D-Man-(1->2)-alpha-D-Man-(1->3)-[alpha-D-Man-(1->3)-[alpha-D-Man-(1->2)-alpha-D-Man-(1->6)]-alpha-D-Man-(1->6)]-beta-D-Man-(1->4)-beta-D-GlcNAc-(1->4)-beta-D-GlcNAc)-L-asparaginyl-[protein] (N-glucan mannose isomer 8A1,2,3B1,3) + 3 H2O = N(4)-(alpha-D-Man-(1->3)-[alpha-D-Man-(1->3)-[alpha-D-Man-(1->6)]-alpha-D-Man-(1->6)]-beta-D-Man-(1->4)-beta-D-GlcNAc-(1->4)-beta-D-GlcNAc)-L-asparaginyl-[protein] (N-glucan mannose isomer 5A1,2) + 3 beta-D-mannose [RHEA:56028]
Member: mannosyl-oligosaccharide 1,2-alpha-mannosidase (EC 3.2.1.113). Genes: mns1B (C8035_v004837, A0A4R8Q2H2), MNS1-1 (C8035_v004145, A0A4R8QVU4)
  N(4)-(alpha-D-Man-(1->2)-alpha-D-Man-(1->2)-alpha-D-Man-(1->3)-[alpha-D-Man-(1->3)-[alpha-D-Man-(1->2)-alpha-D-Man-(1->6)]-alpha-D-Man-(1->6)]-beta-D-Man-(1->4)-beta-D-GlcNAc-(1->4)-beta-D-GlcNAc)-L-asparaginyl-[protein] (N-glucan mannose isomer 8A1,2,3B1,3) + 3 H2O = N(4)-(alpha-D-Man-(1->3)-[alpha-D-Man-(1->3)-[alpha-D-Man-(1->6)]-alpha-D-Man-(1->6)]-beta-D-Man-(1->4)-beta-D-GlcNAc-(1->4)-beta-D-GlcNAc)-L-asparaginyl-[protein] (N-glucan mannose isomer 5A1,2) + 3 beta-D-mannose [RHEA:56028]
  N(4)-(alpha-D-Man-(1->2)-alpha-D-Man-(1->2)-alpha-D-Man-(1->3)-[alpha-D-Man-(1->2)-alpha-D-Man-(1->3)-[alpha-D-Man-(1->2)-alpha-D-Man-(1->6)]-alpha-D-Man-(1->6)]-beta-D-Man-(1->4)-beta-D-GlcNAc-(1->4)-beta-D-GlcNAc)-L-asparaginyl-[protein] (N-glucan mannose isomer 9A1,2,3B1,2,3) + 4 H2O = N(4)-(alpha-D-Man-(1->3)-[alpha-D-Man-(1->3)-[alpha-D-Man-(1->6)]-alpha-D-Man-(1->6)]-beta-D-Man-(1->4)-beta-D-GlcNAc-(1->4)-beta-D-GlcNAc)-L-asparaginyl-[protein] (N-glucan mannose isomer 5A1,2) + 4 beta-D-mannose [RHEA:56008]
Member: polyprenal reductase (EC 1.3.1.94). Genes: C8035_v001664 (A0A4R8QCE0)
  a di-trans,poly-cis-dolichal + NADP(+) = a di-trans,poly-cis-polyprenal + NADPH + H(+) [RHEA:80727]
Other members. Genes: alg6 (C8035_v000419, A0A4R8PR78), SWP1 (C8035_v002463, A0A4R8PY88), alg9 (C8035_v007444, A0A4R8PZM8), dad1 (C8035_v012039, A0A4R8Q0L9), dpm2-1 (C8035_v012310, A0A4R8Q1E8), MAN1B1-2 (C8035_v003531, A0A4R8Q8F4), MAN1B1-1 (C8035_v001853, A0A4R8Q8X0), MNS1-3 (C8035_v011814, A0A4R8QB87), Man1b1 (C8035_v010186, A0A4R8QDH5), DPM3 (C8035_v001017, A0A4R8QDK2), gpt1 (C8035_v009989, A0A4R8QDZ7), MNS1-2 (C8035_v011514, A0A4R8QE26), MAN1B1-0 (C8035_v007719, A0A4R8QGN4), wbp1 (C8035_v008397, A0A4R8QK32), Man1a1 (C8035_v003653, A0A4R8QMD8), mnl1 (C8035_v003661, A0A4R8QVH3), OST1B (C8035_v011995, A0A4V3HQC2)
